L-methionine biosynthesis via salvage pathway in Salinimonas sediminis

Class: Amino-acid biosynthesis. Proteins placed by automatic annotation (unreviewed entries).

Sub-pathway: S-methyl-5-thio-alpha-D-ribose 1-phosphate from S-methyl-5'-thioadenosine (hydrolase route)
Step 1 of 2: adenosylhomocysteine nucleosidase (EC 3.2.2.9); methylthioadenosine nucleosidase (EC 3.2.2.16). Genes: mtnN (D0Y50_15075, A0A346NPV6)
  S-methyl-5'-thioadenosine + H2O = 5-(methylsulfanyl)-D-ribose + adenine [RHEA:13617]
  5'-deoxyadenosine + H2O = 5-deoxy-D-ribose + adenine [RHEA:29859]
  S-adenosyl-L-homocysteine + H2O = S-(5-deoxy-D-ribos-5-yl)-L-homocysteine + adenine [RHEA:17805]
